DTDP-L-rhamnose biosynthesis in Sphingomonas dokdonensis

Class: Carbohydrate biosynthesis. Proteins placed by automatic annotation (unreviewed entries).

Member: dTDP-4-dehydrorhamnose 3,5-epimerase (EC 5.1.3.13). Genes: rfbC (SPDO_30660, A0A2D0A4K5)
  dTDP-4-dehydro-6-deoxy-alpha-D-glucose = dTDP-4-dehydro-beta-L-rhamnose [RHEA:16969]
Member: dTDP-4-dehydrorhamnose reductase (EC 1.1.1.133). Genes: rmlD (SPDO_30640, A0A2D0A4K9)
  dTDP-beta-L-rhamnose + NADP(+) = dTDP-4-dehydro-beta-L-rhamnose + NADPH + H(+) [RHEA:21796]
